GLS: predicted functional interactions
Reactome functional interaction network. Organism: Homo sapiens.

- GLS has a predicted functional interaction (classifier score) with GLS2 (0.98).